MapMan bin: Carbohydrate metabolism > nucleotide sugar biosynthesis > nucleotide rhamnose biosynthesis
Species: Elaeis guineensis
Database: MapMan bin assignment (PLAZA 5.0)
Identifier: 3.13.6
Parent bin: Carbohydrate metabolism > nucleotide sugar biosynthesis
Child terms with annotated genes: Carbohydrate metabolism > nucleotide sugar biosynthesis > nucleotide rhamnose biosynthesis > UDP-L-rhamnose synthase (RHM) (3); Carbohydrate metabolism > nucleotide sugar biosynthesis > nucleotide rhamnose biosynthesis > dTDP-rhamnose synthase (NRS-ER) (2)

Carbohydrate metabolism > nucleotide sugar biosynthesis > nucleotide rhamnose biosynthesis > UDP-L-rhamnose synthase (RHM) (3):
p5.00_sc00018_p0002 p5.00_sc00001_p0172 p5.00_sc00059_p0087

Carbohydrate metabolism > nucleotide sugar biosynthesis > nucleotide rhamnose biosynthesis > dTDP-rhamnose synthase (NRS-ER) (2):
p5.00_sc00002_p0381 p5.00_sc00018_p0002
